Organism: Arachis ipaensis
Source: PlantRegMap
Method: promoter motif matches that lie in conserved elements or pass the FunTFBS conservation filter

Targets with a functional binding site (FunTFBS) (37):
Araip.TW3ES, Araip.KV1LB, Araip.16NHL, Araip.54WFE, Araip.MDT5U, Araip.K8H4V, Araip.I0Q70, Araip.67CNA, Araip.S7WEN, Araip.NE3RP, Araip.B1KUZ, Araip.B5DCI, Araip.CYD8C, Araip.087CG, Araip.GJ91G, Araip.7Y4EB, Araip.EZI68, Araip.P576G, Araip.0DH7Y, Araip.Z1DZY, Araip.J7KW7, Araip.HL225, Araip.R4BM2, Araip.Y8RPI, Araip.IE9MU,
Araip.B7MSZ, Araip.G69HL, Araip.2179M, Araip.EV556, Araip.BZZ02, Araip.F59A9, Araip.J4L5F, Araip.MUB3E, Araip.L6EEG, Araip.YIH0B, Araip.Y1XIM, Araip.QK802

Targets with a motif in a conserved element (317):
Araip.T89UQ, Araip.CI38D, Araip.A5TFY, Araip.DH4JX, Araip.H9ZRK, Araip.H2BLK, Araip.K4VGI, Araip.887KB, Araip.MG0IA, Araip.S05US, Araip.Z5ZM7, Araip.YFK97, Araip.Q0N0W, Araip.1G2DU, Araip.7YZ85, Araip.I8DQ8, Araip.23CWA, Araip.E2CSQ, Araip.D5C8X, Araip.J4QR2, Araip.FI70A, Araip.E89SB, Araip.Z6XHU, Araip.91DYU, Araip.9J5CP,
Araip.M3K7N, Araip.UAU44, Araip.ZA5NV, Araip.E9VC4, Araip.DT1IR, Araip.K5Y7B, Araip.E7307, Araip.PK1QQ, Araip.GU48U, Araip.8AK2V, Araip.PN7Y2, Araip.FB7A7, Araip.C3C6J, Araip.A01I6, Araip.ZTE2E, Araip.DAG84, Araip.RKM6K, Araip.NCE8R, Araip.PYH2N, Araip.93ESC, Araip.II5WE, Araip.Z9CFM, Araip.J5K4P, Araip.D5K21, Araip.F79W8,
Araip.3P0PJ, Araip.EM48J, Araip.SD7KT, Araip.D5Q74, Araip.6C9PD, Araip.J0R9C, Araip.U9BPI, Araip.TG92B, Araip.W00GH, Araip.RS9ZU, Araip.Y3EN4, Araip.UR19M, Araip.V660H, Araip.GFX1J, Araip.51VQE, Araip.BZ0SY, Araip.MR8T6, Araip.9S7LJ, Araip.6MZ14, Araip.UP04B, Araip.Z68X5, Araip.EC11J, Araip.53HU3, Araip.H8S62, Araip.YN88K,
Araip.C1B8C, Araip.EM257, Araip.L2WGT, Araip.2J5XB, Araip.1S2UY, Araip.XJC3R, Araip.831BQ, Araip.74257, Araip.TA2YD, Araip.S3UW2, Araip.RW3PC, Araip.N987A, Araip.NNQ61, Araip.D2NG2, Araip.MU135, Araip.JC1XE, Araip.PU7TT, Araip.VD8PY, Araip.T59TA, Araip.RK9DU, Araip.TWR85, Araip.A66EM, Araip.RR8Z5, Araip.Q0VDE, Araip.W41VB,
Araip.Y4YUV, Araip.59YT6, Araip.73735, Araip.0D8F4, Araip.SM5EW, Araip.N3JDF, Araip.U7MP3, Araip.D50ES, Araip.9J3NW, Araip.D5EUA, Araip.5D56G, Araip.75ZKC, Araip.32VY0, Araip.KJZ02, Araip.BV7GJ, Araip.P5GSM, Araip.60DVD, Araip.UY14D, Araip.J3WHP, Araip.VT79P, Araip.9ND7T, Araip.RL2FG, Araip.2D6F9, Araip.N8VWZ, Araip.7QE9U,
Araip.BN4UN, Araip.B5M84, Araip.Y6A7M, Araip.BY68W, Araip.48FMM, Araip.VXC2G, Araip.7FF6A, Araip.PI5NS, Araip.G3NMG, Araip.10U6A, Araip.VAX9L, Araip.EFH12, Araip.9P66L, Araip.ER1BZ, Araip.DV2WW, Araip.FW1VE, Araip.MW2PE, Araip.SJU82, Araip.ZW5EG, Araip.76DPT, Araip.20IHP, Araip.J6DER, Araip.M9QUH, Araip.39P36, Araip.S6QMS,
Araip.AY6FQ, Araip.179L2, Araip.A8Y20, Araip.DH2TG, Araip.L5A02, Araip.4IT76, Araip.ABI5J, Araip.F02DS, Araip.T6ICI, Araip.KF4YH, Araip.X1BFI, Araip.4G9JR, Araip.PY57V, Araip.NUV8F, Araip.KUX8J, Araip.61CYX, Araip.63SUV, Araip.G9LAW, Araip.VK2VP, Araip.XZ3D1, Araip.D27C5, Araip.1ZG04, Araip.57VD8, Araip.6Q5LU, Araip.6K2AJ,
Araip.KLR8M, Araip.MXE66, Araip.6338K, Araip.188YM, Araip.H4Q41, Araip.Z9UVM, Araip.0Z0IQ, Araip.B4LS2, Araip.K8FHN, Araip.7ZL4W, Araip.J4J4F, Araip.714HW, Araip.4YR0R, Araip.6TY8W, Araip.CM2L7, Araip.118R7, Araip.3GQ6X, Araip.HNB3K, Araip.M33P0, Araip.YGW6K, Araip.F0NNJ, Araip.2M1DM, Araip.MUL99, Araip.74J1S, Araip.A9A5L,
Araip.84AZS, Araip.IYZ0E, Araip.MAR0Q, Araip.ZV0LA, Araip.7X2IA, Araip.V60TX, Araip.MI54T, Araip.Q4ZDF, Araip.5A10X, Araip.R36GC, Araip.8QN6W, Araip.VBB34, Araip.6I2WZ, Araip.SH208, Araip.P9L37, Araip.0U7X2, Araip.K95FG, Araip.45KKN, Araip.0W4C0, Araip.A7VQW, Araip.VE3GE, Araip.8A8CL, Araip.RW6GJ, Araip.JPJ8R, Araip.PP85N,
Araip.NB2RR, Araip.92TT8, Araip.CAI3H, Araip.E2793, Araip.KQ6XY, Araip.I76QW, Araip.PZ76V, Araip.LK8LF, Araip.V7E0G, Araip.LLM6Y, Araip.GWA4Z, Araip.YW7E1, Araip.LKU3G, Araip.MB2BC, Araip.SUJ0Y, Araip.44J8X, Araip.IZN1K, Araip.2G0E8, Araip.CT3ZS, Araip.KA3T9, Araip.GEG2J, Araip.85ZXV, Araip.VJI16, Araip.2KR54, Araip.S1TFK,
Araip.E7HBP, Araip.MLI5M, Araip.T7WB5, Araip.Q2VGY, Araip.M0RYJ, Araip.C8K92, Araip.D6MSX, Araip.2LZ3A, Araip.NGA0T, Araip.4Y5NV, Araip.FH6AP, Araip.PBR2C, Araip.39E6W, Araip.4I0AH, Araip.VG2TJ, Araip.QIQ8W, Araip.42SBA, Araip.Z0Q6Q, Araip.646Z6, Araip.F7L5Y, Araip.YPV1U, Araip.KR1CX, Araip.F2E4G, Araip.B4S6A, Araip.F4UUL,
Araip.II3JP, Araip.K33N8, Araip.3UU93, Araip.0T13B, Araip.0B4QP, Araip.10FU5, Araip.A9ERB, Araip.GXP3N, Araip.K5R5A, Araip.MC5NI, Araip.I6EYC, Araip.4U0PF, Araip.LCP2B, Araip.0GZ9E, Araip.JA7E6, Araip.WB0T6, Araip.17DMG, Araip.AJL31, Araip.KNL8J, Araip.KY5AZ, Araip.ASZ2S, Araip.X4GRJ, Araip.QDF9I, Araip.W6GNF, Araip.G6RTW,
Araip.EZ9NU, Araip.RZ21P, Araip.RPP1M, Araip.8TF0W, Araip.SH2LK, Araip.VM63W, Araip.3H65R, Araip.191GY, Araip.GX3JF, Araip.45CYE, Araip.UZ3PZ, Araip.VH9FH, Araip.D6Q60, Araip.0E8VY, Araip.D84AH, Araip.67KBG, Araip.Q00X2

Regulon: Araip.VK5KG targets
